A KEGG organism pathway
Organism: Sporomusa termitida (Prokaryotes > Bacteria > other Bacillota > Sporomusa)
Projected from a reference pathway through KEGG orthologs, so not all of it need apply to this organism.

## Reaction sequence 1
Step 1: Uroporphyrinogen III => Precorrin 2. 2 S-Adenosyl-L-methionine + Uroporphyrinogen III <=> 2 S-Adenosyl-L-homocysteine + Precorrin 2 (R03194, EC 2.1.1.107). Catalysed by uroporphyrinogen III methyltransferase / synthase: cysG_1 (SPTER_41960).
Step 2: Precorrin 2 => Sirohydrochlorin. Precorrin 2 + NAD+ <=> Sirohydrochlorin + NADH + H+ (R03947, EC 1.3.1.76). Catalysed by precorrin-2 dehydrogenase: cysG_2 (SPTER_41990).
Step 3: Sirohydrochlorin => Cobalt-sirohydrochlorin. Sirohydrochlorin + Cobalt ion <=> Cobalt-sirohydrochlorin + 2 H+ (R05807, EC 4.99.1.3). Catalysed by sirohydrochlorin cobaltochelatase: cbiK_1 (SPTER_03270), cbiK_2 (SPTER_03560), cbiK_3 (SPTER_41590).
Step 4: Cobalt-sirohydrochlorin => Cobalt-factor III. Cobalt-sirohydrochlorin + S-Adenosyl-L-methionine <=> Cobalt-factor III + S-Adenosyl-L-homocysteine (R05808, EC 2.1.1.151). Catalysed by precorrin-2/cobalt-factor-2 C20-methyltransferase: cbiL (SPTER_42960).
Step 5: Cobalt-factor III => Cobalt-precorrin 4. S-Adenosyl-L-methionine + Cobalt-factor III + Reduced acceptor <=> S-Adenosyl-L-homocysteine + Cobalt-precorrin 4 + Acceptor (R11580, EC 2.1.1.272). Catalysed by precorrin-3B C17-methyltransferase / cobalt-factor III methyltransferase: cbiH (SPTER_16820).
Step 6: Cobalt-precorrin 4 => Cobalt-precorrin 5A. Cobalt-precorrin 4 + S-Adenosyl-L-methionine <=> Cobalt-precorrin 5A + S-Adenosyl-L-homocysteine (R05810, EC 2.1.1.271). Catalysed by precorrin-4/cobalt-precorrin-4 C11-methyltransferase: cbiF (SPTER_16800).
Step 7: Cobalt-precorrin 5A => Cobalt-precorrin 5B. Cobalt-precorrin 5A + H2O <=> Cobalt-precorrin 5B + Acetaldehyde (R07772, EC 3.7.1.12). Catalysed by cobalt-precorrin 5A hydrolase: cbiG (SPTER_16810).
Step 8: Cobalt-precorrin 5B => Cobalt-precorrin 6. Cobalt-precorrin 5B + S-Adenosyl-L-methionine <=> Cobalt-precorrin 6 + S-Adenosyl-L-homocysteine (R07773, EC 2.1.1.195). Catalysed by cobalt-precorrin-5B (C1)-methyltransferase: cbiD (SPTER_16770).
Step 9: Cobalt-precorrin 6 => Cobalt-dihydro-precorrin 6. Cobalt-precorrin 6 + NADH + H+ <=> Cobalt-dihydro-precorrin 6 + NAD+ (R05812, EC 1.3.1.106). Catalysed by precorrin-6A/cobalt-precorrin-6A reductase: cbiJ (SPTER_16830).
Step 10: Cobalt-dihydro-precorrin 6 => Cobalt-precorrin 7. Cobalt-dihydro-precorrin 6 + S-Adenosyl-L-methionine <=> Cobalt-precorrin 7 + S-Adenosyl-L-homocysteine + CO2 (R07774, EC 2.1.1.196). Catalysed by cobalt-precorrin-6B (C15)-methyltransferase: cbiT (SPTER_16790).
Step 11: Cobalt-precorrin 7 => Cobalt-precorrin 8. Cobalt-precorrin 7 + S-Adenosyl-L-methionine <=> Cobalt-precorrin 8 + S-Adenosyl-L-homocysteine (R07775, EC 2.1.1.289). Catalysed by cobalt-precorrin-7 (C5)-methyltransferase: cbiET (SPTER_16780).
Step 12: Cobalt-precorrin 8 <=> Cobyrinate (R05814, EC 5.4.99.60). Catalysed by precorrin-8X/cobalt-precorrin-8 methylmutase: cbiC (SPTER_16840).
Step 13: Cobyrinate => Cob(II)yrinate a,c diamide. Cobyrinate + 2 L-Glutamine + 2 ATP + 2 H2O <=> Cob(II)yrinate a,c diamide + 2 L-Glutamate + 2 ADP + 2 Orthophosphate (R05815, EC 6.3.5.11). Catalysed by cobyrinic acid a,c-diamide synthase: cbiA (SPTER_16850).

## Reaction sequence 2
Step 1: Siroheme => 12,18-Didecarboxysiroheme. Siroheme <=> 12,18-Didecarboxysiroheme + 2 CO2 (R12000, EC 4.1.1.111). Catalysed by siroheme decarboxylase: SPTER_13480, SPTER_13490.
Step 2: 12,18-Didecarboxysiroheme <=> Fe-coproporphyrin III (R12001). Catalysed by Fe-coproporphyrin III synthase: mftC_2 (SPTER_14950).
Step 3: Fe-coproporphyrin III => Heme. Fe-coproporphyrin III + 2 S-Adenosyl-L-methionine <=> Heme + 2 CO2 + 2 5'-Deoxyadenosine + 2 L-Methionine (R12002, EC 1.3.98.6). Catalysed by AdoMet-dependent heme synthase: mftC_3 (SPTER_14960).

## Reaction sequence 3 (genes listed for only part of it)
Step 1: Cob(II)yrinate a,c diamide => Adenosyl cobyrinate a,c diamide. 2 ATP + 2 Cob(II)yrinate a,c diamide + [Reduced NADPH---hemoprotein reductase] <=> 2 Triphosphate + 2 Adenosyl cobyrinate a,c diamide + [Oxidized NADPH---hemoprotein reductase] (R12184, EC 2.5.1.17). Catalysed by cob(I)alamin adenosyltransferase: yvqK (SPTER_20460); cob(I)alamin adenosyltransferase: cobO (SPTER_03680).
Step 2: Adenosyl cobyrinate a,c diamide => Adenosyl cobyrinate hexaamide. Adenosyl cobyrinate a,c diamide + 4 L-Glutamine + 4 ATP + 4 H2O <=> Adenosyl cobyrinate hexaamide + 4 L-Glutamate + 4 Orthophosphate + 4 ADP (R05225, EC 6.3.5.10). Catalysed by adenosylcobyric acid synthase: cobQ (SPTER_16870).
Step 3: Adenosyl cobyrinate hexaamide => Adenosyl cobinamide. ATP + Adenosyl cobyrinate hexaamide + (R)-1-Aminopropan-2-ol <=> ADP + Orthophosphate + Adenosyl cobinamide (R07302, EC 6.3.1.10). Catalysed by adenosylcobinamide-phosphate synthase: cobD_1 (SPTER_16880).
Step 4: Adenosyl cobinamide => Adenosyl cobinamide phosphate. Adenosyl cobinamide + ATP <=> Adenosyl cobinamide phosphate + ADP (R05221, EC 2.7.1.156). Catalysed by adenosylcobinamide kinase / adenosylcobinamide-phosphate guanylyltransferase: cobU (SPTER_16860). Alternatively: Adenosyl cobinamide + GTP <=> Adenosyl cobinamide phosphate + GDP (R06558, EC 2.7.1.156). Catalysed by adenosylcobinamide kinase / adenosylcobinamide-phosphate guanylyltransferase: cobU.
* Alternative to steps 3-4: Adenosyl cobyrinate hexaamide => Adenosyl cobinamide phosphate. Adenosyl cobyrinate hexaamide + D-1-Aminopropan-2-ol O-phosphate + ATP <=> Adenosyl cobinamide phosphate + ADP + Orthophosphate (R06529, EC 6.3.1.10). Catalysed by adenosylcobinamide-phosphate synthase: cobD_1.
Step 5: Adenosyl cobinamide phosphate => Adenosine-GDP-cobinamide. Adenosyl cobinamide phosphate + GTP <=> Adenosine-GDP-cobinamide + Diphosphate (R05222, EC 2.7.7.62). Catalysed by adenosylcobinamide kinase / adenosylcobinamide-phosphate guanylyltransferase: cobU.
Step 6: New starting compound: Dimethylbenzimidazole => N1-(5-Phospho-alpha-D-ribosyl)-5,6-dimethylbenzimidazole. Nicotinate D-ribonucleotide + Dimethylbenzimidazole <=> Nicotinate + N1-(5-Phospho-alpha-D-ribosyl)-5,6-dimethylbenzimidazole + H+ (R04148, EC 2.4.2.21). Catalysed by nicotinate-nucleotide--dimethylbenzimidazole phosphoribosyltransferase: cobT_1 (SPTER_37370), cobT_2 (SPTER_37380).
Step 7: N1-(5-Phospho-alpha-D-ribosyl)-5,6-dimethylbenzimidazole => alpha-Ribazole. Reaction R04594. No gene is listed for this step.
Step 8: Adenosine-GDP-cobinamide + alpha-Ribazole => Cobamide coenzyme. Cobamide coenzyme + GMP <=> Adenosine-GDP-cobinamide + alpha-Ribazole (R05223, EC 2.7.8.26). Catalysed by adenosylcobinamide-GDP ribazoletransferase: cobS (SPTER_16890).

## Reaction sequence 4 (genes listed for only part of it)
Step 1: Uroporphyrinogen III => Precorrin 2. Reaction R03194 (cysG_1), as in step 1 of reaction sequence 1.
Step 2: Precorrin 2 => Precorrin 3A. S-Adenosyl-L-methionine + Precorrin 2 <=> S-Adenosyl-L-homocysteine + Precorrin 3A + H+ (R03948, EC 2.1.1.130). Catalysed by precorrin-2/cobalt-factor-2 C20-methyltransferase: cbiL.
Step 3: Precorrin 3A => Precorrin 3B. Reaction R05217. No gene is listed for this step.
Step 4: Precorrin 3B => Precorrin 4. S-Adenosyl-L-methionine + Precorrin 3B <=> S-Adenosyl-L-homocysteine + Precorrin 4 (R05180, EC 2.1.1.131). Catalysed by precorrin-3B C17-methyltransferase / cobalt-factor III methyltransferase: cbiH.
Step 5: Precorrin 4 => Precorrin 5. S-Adenosyl-L-methionine + Precorrin 4 <=> S-Adenosyl-L-homocysteine + Precorrin 5 (R05181, EC 2.1.1.133). Catalysed by precorrin-4/cobalt-precorrin-4 C11-methyltransferase: cbiF.
Step 6: Precorrin 5 => Precorrin 6X. Reaction R05219. No gene is listed for this step.
Step 7: Precorrin 6X => Precorrin 6Y. Precorrin 6Y + NADP+ <=> Precorrin 6X + NADPH + H+ (R05150, EC 1.3.1.54). Catalysed by precorrin-6A/cobalt-precorrin-6A reductase: cbiJ.
Step 8: Precorrin 6Y => Precorrin 8X. Reaction R05149. No gene is listed for this step.
Step 9: Precorrin 8X <=> Hydrogenobyrinate (R05177, EC 5.4.99.61). Catalysed by precorrin-8X/cobalt-precorrin-8 methylmutase: cbiC.
Step 10: Hydrogenobyrinate => Hydrogenobyrinate a,c diamide. Hydrogenobyrinate + 2 L-Glutamine + 2 ATP + 2 H2O <=> Hydrogenobyrinate a,c diamide + 2 Orthophosphate + 2 L-Glutamate + 2 ADP (R05224, EC 6.3.5.9). Catalysed by cobyrinic acid a,c-diamide synthase: cbiA.
Step 11: Hydrogenobyrinate a,c diamide => Cob(II)yrinate a,c diamide. Hydrogenobyrinate a,c diamide + Cobalt ion + ATP + H2O <=> Cob(II)yrinate a,c diamide + Orthophosphate + ADP + H+ (R05227, EC 6.6.1.2). Catalysed by cobaltochelatase CobN: cobN_1 (SPTER_03300), cobN_2 (SPTER_03410), cobN_3 (SPTER_03430), cobN_4 (SPTER_03440), cobN_5 (SPTER_10310).

## Reaction sequence 5 (genes listed for only part of it)
Step 1: L-Glutamate => L-Glutamyl-tRNA(Glu). tRNA(Glu) + L-Glutamate + ATP <=> L-Glutamyl-tRNA(Glu) + Diphosphate + AMP (R05578, EC 6.1.1.17). Catalysed by glutamyl-tRNA synthetase: gltX2 (SPTER_35820).
Step 2: L-Glutamyl-tRNA(Glu) => (S)-4-Amino-5-oxopentanoate. L-Glutamyl-tRNA(Glu) + NADPH + H+ <=> (S)-4-Amino-5-oxopentanoate + tRNA(Glu) + NADP+ (R04109, EC 1.2.1.70). Catalysed by glutamyl-tRNA reductase: hemA_1 (SPTER_41980).
Step 3: (S)-4-Amino-5-oxopentanoate => 5-Aminolevulinate. 5-Aminolevulinate <=> (S)-4-Amino-5-oxopentanoate (R02272, EC 5.4.3.8). Catalysed by glutamate-1-semialdehyde 2,1-aminomutase: hemL (SPTER_41940).
Step 4: 5-Aminolevulinate => Porphobilinogen. 2 5-Aminolevulinate <=> Porphobilinogen + 2 H2O (R00036, EC 4.2.1.24). Catalysed by porphobilinogen synthase: hemB (SPTER_41950).
Step 5: Porphobilinogen => Hydroxymethylbilane. 4 Porphobilinogen + H2O <=> Hydroxymethylbilane + 4 Ammonia (R00084, EC 2.5.1.61). Catalysed by hydroxymethylbilane synthase: hemC (SPTER_41970).
Step 6: Hydroxymethylbilane => Uroporphyrinogen III. Hydroxymethylbilane <=> Uroporphyrinogen III + H2O (R03165, EC 4.2.1.75). Catalysed by uroporphyrinogen III methyltransferase / synthase: cysG_1.
Step 7: Uroporphyrinogen III => Coproporphyrinogen III. Uroporphyrinogen III <=> Coproporphyrinogen III + 4 CO2 (R03197, EC 4.1.1.37). Catalysed by uroporphyrinogen decarboxylase: hemE_2 (SPTER_05110), hemE_4 (SPTER_05260), hemE_6 (SPTER_05390), hemE_10 (SPTER_37070).
Step 8: Coproporphyrinogen III => Protoporphyrinogen IX. Reaction R03220 or R06895. No gene is listed for this step.
Step 9: Protoporphyrinogen IX => Protoporphyrin. Reaction R03222 or R09489 or R12605. No gene is listed for this step.
Step 10: Protoporphyrin => Heme. Reaction R00310. No gene is listed for this step.

## Further reactions
* Cob(I)yrinate a,c diamide => Adenosyl cobyrinate a,c diamide. Cob(I)yrinate a,c diamide + ATP <=> Adenosyl cobyrinate a,c diamide + Triphosphate (R05220, EC 2.5.1.17). Catalysed by cob(I)alamin adenosyltransferase: yvqK; cob(I)alamin adenosyltransferase: cobO.
* Uroporphyrinogen I => Coproporphyrinogen I. Uroporphyrinogen I <=> Coproporphyrinogen I + 4 CO2 (R04972, EC 4.1.1.37). Catalysed by uroporphyrinogen decarboxylase: hemE_2, hemE_4, hemE_6, hemE_10.
* Protoporphyrin => Magnesium protoporphyrin. ATP + Protoporphyrin + Magnesium cation + H2O <=> ADP + Orthophosphate + Magnesium protoporphyrin + 2 H+ (R03877, EC 6.6.1.1). Catalysed by magnesium chelatase subunit D: SPTER_03350, SPTER_03450; magnesium chelatase subunit I: bchI_1 (SPTER_03340), bchI_2 (SPTER_03460), SPTER_46430.
* Adenosyl cobinamide => Adenosyl cobyrinate hexaamide. Adenosyl cobyrinate hexaamide + (R)-1-Aminopropan-2-ol <=> Adenosyl cobinamide + H2O (R05226, EC 3.5.1.90). Catalysed by adenosylcobinamide hydrolase: SPTER_03330.
* Cob(I)alamin => Cobamide coenzyme. ATP + Cob(I)alamin <=> Triphosphate + Cobamide coenzyme (R01492, EC 2.5.1.17). Catalysed by cob(I)alamin adenosyltransferase: yvqK; cob(I)alamin adenosyltransferase: cobO.
* L-Threonine => L-Threonine O-3-phosphate. L-Threonine + ATP <=> L-Threonine O-3-phosphate + ADP (R06531, EC 2.7.1.177). Catalysed by L-threonine kinase: pduX (SPTER_16900).
* L-Threonine O-3-phosphate => D-1-Aminopropan-2-ol O-phosphate. L-Threonine O-3-phosphate <=> D-1-Aminopropan-2-ol O-phosphate + CO2 (R06530, EC 4.1.1.81). Catalysed by threonine-phosphate decarboxylase: cobD_2 (SPTER_16910).
* Cobinamide => Adenosyl cobinamide. ATP + Cobinamide <=> Triphosphate + Adenosyl cobinamide (R07268, EC 2.5.1.17). Catalysed by cob(I)alamin adenosyltransferase: yvqK; cob(I)alamin adenosyltransferase: cobO.

## Compounds on the reference map, across all species
L-Glutamate; Heme; Glycine; L-Threonine; Cobamide coenzyme; 5-Aminolevulinate; Bilirubin; Biliverdin; Cytochrome c; Cob(II)alamin; Siroheme; Cob(I)alamin; Porphobilinogen; Aquacob(III)alamin; Hydroxymethylbilane; Uroporphyrinogen III; Protoporphyrinogen IX; Hemoglobin; Chlorophyllide; Protoporphyrin; Precorrin 2; Uroporphyrin III; 4,5-Dioxopentanoate; Cyanocobalamin; Protochlorophyllide; L-Glutamyl-tRNA(Glu); Transferrin[Fe(II)]2; Dimethylbenzimidazole; Transferrin[Fe(III)]2; (R)-1-Aminopropan-2-ol; Coproporphyrinogen III; Aminoimidazole ribotide; Magnesium protoporphyrin; (S)-4-Amino-5-oxopentanoate; D-1-Aminopropan-2-ol O-phosphate; Magnesium protoporphyrin monomethyl ester; N1-(5-Phospho-alpha-D-ribosyl)-5,6-dimethylbenzimidazole; Chlorophyll a; Chlorophyll b; Uroporphyrinogen I; Uroporphyrin I; Coproporphyrinogen I; Coproporphyrin I; Coproporphyrin III; Precorrin 3A; Cobyrinate; Cobinamide; alpha-Ribazole; Coenzyme F430; Sirohydrochlorin; Apoferritin; Apotransferrin; Oxyhemoglobin; Myoglobin; Cytochrome a; Catalase; Peroxidase; (3Z)-Phycocyanobilin; Bilirubin beta-diglucuronide; L-Urobilinogen; I-Urobilinogen; D-Urobilinogen; L-Urobilin; Urobilin; D-Urobilin; Pheophytin a; Bacteriopheophytin; (3Z)-Phycoerythrobilin; (3Z)-Phytochromobilin; Precorrin 6Y; Precorrin 6X; Hydrogenobyrinate; Precorrin 3B; Precorrin 4; Precorrin 8X; Precorrin 5; Hydrogenobyrinate a,c diamide; Cob(II)yrinate a,c diamide; Cob(I)yrinate a,c diamide; Adenosyl cobyrinate a,c diamide; Adenosyl cobyrinate hexaamide; Adenosyl cobinamide; Adenosyl cobinamide phosphate; Adenosine-GDP-cobinamide; Bacteriochlorophyll a; Bacteriochlorophyll b; Cobalt-sirohydrochlorin; Cobalt-precorrin 4; Cobalt-precorrin 6; Cobalt-dihydro-precorrin 6; Cobalt-precorrin 8; 15,16-Dihydrobiliverdin; 13(1)-Hydroxy-magnesium-protoporphyrin IX 13-monomethyl ester; 13(1)-Oxo-magnesium-protoporphyrin IX 13-monomethyl ester; Divinylprotochlorophyllide; Divinyl chlorophyllide a; Divinylchlorophyll a; Zn-Bacteriochlorophyll a; L-Threonine O-3-phosphate; Fe2+; Fe3+; Heme A; Heme O; Cobalt-precorrin 5A; Cobalt-precorrin 5B; Cobalt-precorrin 7; 7(1)-Hydroxychlorophyllide a; Chlorophyllide b; Cobalt-factor III; Pheophorbide a; Red chlorophyll catabolite; Pyropheophorbide a; Primary fluorescent chlorophyll catabolite; 7(1)-Hydroxychlorophyll a; 3-Vinylbacteriochlorophyllide a; 3-Hydroxyethylbacteriochlorophyllide a; 3-Hydroxyethylchlorophyllide a; Bacteriochlorophyllide a; Bacteriochlorophyllide b; 8-Ethyl-12-methyl-3-vinylbacteriochlorophyllide d; Bacteriochlorophyllide d; Bacteriochlorophyllide c; Bacteriochlorophyll d; Bacteriochlorophyll c; Ferritin; 5-Oxo-delta-bilirubin; Geranylgeranyl bacteriochlorophyllide a; Fe-coproporphyrin III; 8,12-Diethyl-3-vinylbacteriochlorophyllide d; 12-Ethyl-8-propyl-3-vinylbacteriochlorophyllide d; 12-Ethyl-8-isobutyl-3-vinylbacteriochlorophyllide d; 8-Ethyl-12-methylbacteriochlorophyllide d; 8,12-Diethylbacteriochlorophyllide d; 12-Ethyl-8-propylbacteriochlorophyllide d; 12-Ethyl-8-isobutylbacteriochlorophyllide d; Geranylgeranyl bacteriochlorophyllide b; Nickel-sirohydrochlorin; Nickel-sirohydrochlorin a,c-diamide; 15,17(3)-Seco-F430-17(3)-acid; Bacteriochlorophyllide e; Biliverdin-IX-delta; Biliverdin-IX-beta; 5-Hydroxybenzimidazole; 12,18-Didecarboxysiroheme; Dihydro-heme d1; Heme d1; 5-Methoxybenzimidazole; 5-Methoxy-6-methylbenzimidazole

Name of this pathway: Porphyrin metabolism - Sporomusa termitida
KEGG pathway sted00860
Class: Metabolism > Metabolism of cofactors and vitamins

Porphyrins are a group of chemical compounds with the backbone ring structure consisting of four linked pyrrole units. Metal complexes of porphyrins, as well as those of corrinoids with the one-carbon shorter ring structure, play important biological roles. They include iron-containing heme, magnesium-containing chlorophyll, nickel-containing coenzyme F430 and cobalt-containing cobamide (such as vitamin B12 coenzyme) as shown in this map.

## Modules complete in this genome
* Heme biosynthesis, archaea, siroheme => heme (M00847)
* Cobalamin biosynthesis, anaerobic, uroporphyrinogen III => sirohydrochlorin => cobyrinate a,c-diamide (M00924)

## Related pathways
* Purine metabolism; Alanine, aspartate and glutamate metabolism; Glycine, serine and threonine metabolism; Riboflavin metabolism
